Organism: Brassica rapa FPsc
Source: Brapa_FPscCyc table of 20180702 (computationally predicted pathway/genome database)

Steps:
1. L-pentahomomethionine + 2 dioxygen + 2 reduced [NADPH-hemoprotein reductase] => (E)-8-(methylthio)octanaldoxime + CO2 + 3 H2O + 2 oxidized [NADPH-hemoprotein reductase] (EC 1.14.14)
   enzyme: CYP79F2 pentahomomethionine monooxygenase, encoded by Brara.B03229, Brara.C01371, Brara.D02548, Brara.E00957, Brara.F01137
2. (E)-8-(methylthio)octanaldoxime + dioxygen + a reduced [NADPH-hemoprotein reductase] => 1-aci-nitro-8-(methylsulfanyl)octane + H2O + an oxidized [NADPH-hemoprotein reductase]
   no enzyme is linked to this step in the database
3. 1-aci-nitro-8-(methylsulfanyl)octane + glutathione => (E)-1-(glutathion-S-yl)-N-hydroxy-ω-(methylsulfanyl)octan-1-imine + H2O (spontaneous)
4. (E)-1-(glutathion-S-yl)-N-hydroxy-ω-(methylsulfanyl)octan-1-imine + H2O => (E)-1-(L-cysteinylglycin-S-yl)-N-hydroxy-ω-(methylsulfanyl)octan-1-imine + L-glutamate (EC 3.4.19.16)
   no enzyme is linked to this step in the database
5. (E)-1-(L-cysteinylglycin-S-yl)-N-hydroxy-ω-(methylsulfanyl)octan-1-imine + H2O => 8-(methylthio)octyl-thiohydroximate + L-seryl-glycine (EC 4.4.1)
   enzyme: (E)-1-(glycylcystein-S-yl)-8-(methylthio)-octylhydroximate C-S lyase, encoded by Brara.A00877, Brara.C02465, Brara.G00024, Brara.I01138, Brara.I04453, Brara.K00024, Brara.K00025
6. UDP-α-D-glucose + 8-(methylthio)octyl-thiohydroximate => H+ + 7-(methylthio)heptyldesulfoglucosinolate + UDP (EC 2.4.1.195)
   enzyme: UDP-glucose:8-methylthiooctylhydroximate  S-glucosyltransferase, encoded by Brara.I03192
7. 7-(methylthio)heptyldesulfoglucosinolate + 3'-phosphoadenylyl-sulfate => adenosine 3',5'-bisphosphate + H+ + 7-(methylthio)heptyl-glucosinolate (EC 2.8.2)
   enzyme: 7-(methylthio)heptyldesulfoglucosinolate sulfotransferase, encoded by Brara.A02502, Brara.B02107, Brara.F01334, Brara.G02189, Brara.G02289, Brara.G02290, Brara.G02291, Brara.G03205, Brara.G03206, Brara.G03208, Brara.I01215, Brara.I01530, Brara.I01531, Brara.I01651, Brara.I01652
8. 7-(methylthio)heptyl-glucosinolate + dioxygen + NADPH + H+ => 7-(methylsulfinyl)heptyl-glucosinolate + H2O + NADP+ (EC 1.14.13.237)
   enzyme: 7-(methylthio)heptylglucosinolate S-oxygenase, encoded by Brara.B00261, Brara.C04244, Brara.C04245, Brara.I01443, Brara.I01446, Brara.I05131, Brara.J02468

Genes (35): Brara.B03229, Brara.C01371, Brara.D02548, Brara.E00957, Brara.F01137, Brara.A00877, Brara.C02465, Brara.G00024, Brara.I01138, Brara.I04453, Brara.K00024, Brara.K00025, Brara.I03192, Brara.A02502, Brara.B02107, Brara.F01334, Brara.G02189, Brara.G02289, Brara.G02290, Brara.G02291, Brara.G03205, Brara.G03206, Brara.G03208, Brara.I01215, Brara.I01530, Brara.I01531, Brara.I01651, Brara.I01652, Brara.B00261, Brara.C04244, Brara.C04245, Brara.I01443, Brara.I01446, Brara.I05131, Brara.J02468

The pathway described above is: glucosinolate biosynthesis from pentahomomethionine

Identifier: PWYQT-4474
Pathway class: Glucosinolate Biosynthesis
Linked pathways: 9-(methylsulfanyl)-2-oxononanoate -> aliphatic glucosinolate biosynthesis, side chain elongation cycle
Evidence in the reference record: experimental
References: PMID 19483696, 20303821, 18799661

Summary (from the reference record of this pathway):
Glucosinolates are nitrogen and sulfur containing secondary metabolites found mainly in the order Capparales, which includes crop plants such as oilseed rape, and the model plant Arabidopsis of the Brassicaceae family. Glucosinolates play an important role in plant defense. They also give the typical sharp taste and odor to many members of the Brassicaceae family such as mustard. Glucosinolates are derived from amino acids including methionine, phenylalanine and tyrosine, or tryptophan and are grouped into aliphatic, aromatic, and indolic glucosinolates, respectively. Most of our knowledge on glucosinolate metabolism came from studies in Arabidopsis. Arabidopsis accumulates over 30 different glucosinolates, of which the majority are aliphatic glucosinolates derived from chain elongated methionine (range from homomethionine to hexahomomethionine) (compare aliphatic glucosinolate biosynthesis, side chain elongation cycle). The profile of these glucosinolates varies a lot among Arabidopsis ecotypes, a result of allelic variation of the genes involved in glucosinolate biosynthesis. The conversion of aldoxime to thiohydroximate in glucosinolate biosynthesis involves the incorporation of reduced sulfur. Cysteine was previously suggested to be the sulfur-donor. Recent evidence indicates, however, glutathione is more likely to be the sulfur-donating molecule [PMID 19483696].
